Biotin biosynthesis in Mycolicibacterium flavescens

Class: Cofactor biosynthesis. Proteins placed by automatic annotation (unreviewed entries).

Sub-pathway: 7,8-diaminononanoate from 8-amino-7-oxononanoate (SAM route)
Step 1 of 1: adenosylmethionine--8-amino-7-oxononanoate transaminase (EC 2.6.1.62). Genes: bioA (BHQ18_03730, A0A1E3RPZ4)
  (8S)-8-amino-7-oxononanoate + S-adenosyl-L-methionine = S-adenosyl-4-methylsulfanyl-2-oxobutanoate + (7R,8S)-7,8-diammoniononanoate [RHEA:16861]

Sub-pathway: biotin from 7,8-diaminononanoate
Step 1 of 2: dethiobiotin synthase (EC 6.3.3.3). Genes: bioD (BHQ18_03740, A0A1E3RQ39)
  (7R,8S)-7,8-diammoniononanoate + CO2 + ATP = (4R,5S)-dethiobiotin + ADP + phosphate + 3 H(+) [RHEA:15805]
Step 2 of 2: biotin synthase (EC 2.8.1.6). Genes: bioB (BHQ18_03755, A0A1E3RQ57)
  (4R,5S)-dethiobiotin + (sulfur carrier)-SH + 2 reduced [2Fe-2S]-[ferredoxin] + 2 S-adenosyl-L-methionine = (sulfur carrier)-H + biotin + 2 5'-deoxyadenosine + 2 L-methionine + 2 oxidized [2Fe-2S]-[ferredoxin] [RHEA:22060]
